Pathway: Estrogen signaling pathway - Sturnira hondurensis
KEGG pathway shon04915
Organism: Sturnira hondurensis (Eukaryotes > Animals > Mammals > Chiroptera)
Projected from a reference pathway through KEGG orthologs, so not all of it need apply to this organism.
Class: Organismal Systems > Endocrine system

Interactions and regulation (reference wiring, genes placed by orthology)
- Estradiol-17beta binds ESR1/ESR2.
- Estradiol-17beta activates GPER1.
- GPER1 activates 118996538 [GNAS]/118996540 [GNAS].
- 118996538 [GNAS]/118996540 [GNAS] activates SRC and ADCY1 group (ADCY1, ADCY2, ADCY3, ADCY4, ADCY5, ADCY6, ADCY7, ADCY8, ADCY9).
- SRC activates MMP2/MMP9.
- MMP2/MMP9 activates HBEGF.
- HBEGF activates HBEGF.
- HBEGF activates EGFR.
- EGFR activates SHC1 group (SHC1, SHC2, SHC3, SHC4) and PIK3CD group (PIK3CD, PIK3CB, PIK3R2, PIK3R3, PIK3R1, 118995662 [PIK3CA_B_D]).
- SHC1 group activates GRB2.
- GRB2 activates SOS2/SOS1.
- SOS2/SOS1 activates HRAS/KRAS/NRAS.
- HRAS/KRAS/NRAS activates RAF1.
- RAF1 activates MAP2K1/MAP2K2.
- MAP2K1/MAP2K2 activates MAPK3/MAPK1.
- MAPK3/MAPK1 activates ESR1/ESR2 and CREB1 group (CREB1, ATF2, ATF4, CREB3L1, CREB3, CREB3L3, CREB3L2, CREB3L4, CREB5, ATF6B) by phosphorylation.
- ESR1/ESR2 binds FOS/JUN.
- PIK3CD group indirectly activates AKT2/AKT1/AKT3.
- ADCY1 group activates 3',5'-Cyclic AMP.
- 3',5'-Cyclic AMP activates PRKACA/PRKACB.
- PRKACA/PRKACB inhibits RAF1.
- The complex of NCOA1/NCOA2/NCOA3 + ESR1/ESR2 induces expression of BCL2, EBAG9, KRT40 group (KRT40, KRT15, KRT36, KRT35, KRT19, KRT32, KRT10, KRT24, KRT25, KRT39, KRT23, KRT12, KRT20, 118976696 [KRT1], 118977992 [KRT1], 118977993 [KRT1], 118978004 [KRT1], 118978024 [KRT1], 118978025 [KRT1], 118978026 [KRT1], 118978029 [KRT1], 118978030 [KRT1], 118978042 [KRT1], 118978043 [KRT1], 118978072 [KRT1], 118978081 [KRT1], 118978083 [KRT1], 118984291 [KRT1], 118986761 [KRT1]), CTSD, PGR/118995721 [PGR] and GREB1.
- The complex of NCOA1/NCOA2/NCOA3 + ESR1/ESR2 induces expression of PGR/118995721 [PGR], TGFA and RARA.
- POMC activates OPRM1.
- OPRM1 activates GNAI2 group (GNAI2, GNAI3, GNAI1, GNAO1).
- GNAI2 group activates KCNJ3 group (KCNJ3, KCNJ6, KCNJ9, KCNJ5).
- 4-Aminobutanoate activates GABBR2/GABBR1.
- GABBR2/GABBR1 activates GNAI2 group.
- 118978955 [GRM1]/118978978 [GRM1] activates GNAQ.
- GNAQ activates PLCB4 group (PLCB4, PLCB1, PLCB3, PLCB2).
- PLCB4 group activates Diacylglycerol and D-myo-Inositol 1,4,5-trisphosphate.
- D-myo-Inositol 1,4,5-trisphosphate activates ITPR1/ITPR2/ITPR3.
- Diacylglycerol activates PRKCD.
- PRKCD activates ADCY1 group.
- PRKACA/PRKACB inhibits KCNJ3 group.
- PRKACA/PRKACB activates CREB1 group by phosphorylation.
- Calcium cation activates CALM1 group (CALM1, CALML4, CALM3, CALML6, CALML3, CALM2, 118990028 [CALM], 118999921 [CALM], 119000796 [CALM], 119001010 [CALM]).
- CALM1 group activates NOS3.
- NOS3 activates Nitric oxide.
- Nitric oxide activates CREB1 group.
- Estradiol-17beta activates ESR1/ESR2.
- ESR1/ESR2 activates SRC.
- SRC activates PIK3CD group and HRAS/KRAS/NRAS.
- AKT2/AKT1/AKT3 activates NOS3.

Genes
- PIK3CD (118986375): phosphatidylinositol 4,5-bisphosphate 3-kinase catalytic subunit delta isoform isoform X1 [K00922; EC 2.7.1.153]
- 118995662: phosphatidylinositol-4,5-bisphosphate 3-kinase catalytic subunit alpha/beta/delta [K00922; EC 2.7.1.153]
- PIK3CB (118997522): phosphatidylinositol 4,5-bisphosphate 3-kinase catalytic subunit beta isoform isoform X1 [K00922; EC 2.7.1.153]
- CTSD (118988338): cathepsin D [K01379; EC 3.4.23.5]
- MMP2 (119001111): 72 kDa type IV collagenase [K01398; EC 3.4.24.24]
- MMP9 (118985553): matrix metalloproteinase-9 isoform X1 [K01403; EC 3.4.24.35]
- BCL2 (118979386): apoptosis regulator Bcl-2 [K02161]
- CALM1 (118976572): calmodulin-1 [K02183]
- 118990028: calmodulin-1 [K02183]
- CALML4 (118992351): LOW QUALITY PROTEIN: calmodulin-like protein 4 [K02183]
- CALM3 (118995942): calmodulin-3 [K02183]
- CALML6 (118998106): calmodulin-like protein 6 [K02183]
- 118999921: calmodulin-alpha-like [K02183]
- 119000796: calmodulin-A-like [K02183]
- CALML3 (119000797): calmodulin-like protein 3 [K02183]
- 119001010: calmodulin-2/4 [K02183]
- CALM2 (119001255): calmodulin-2 [K02183]
- PIK3R2 (118975178): phosphatidylinositol 3-kinase regulatory subunit beta [K02649]
- PIK3R3 (118982454): phosphatidylinositol 3-kinase regulatory subunit gamma isoform X1 [K02649]
- PIK3R1 (118998595): phosphatidylinositol 3-kinase regulatory subunit alpha isoform X1 [K02649]
- HRAS (118982230): GTPase HRas isoform X1 [K02833]
- SOS2 (118992372): son of sevenless homolog 2 [K03099]
- SOS1 (119001478): son of sevenless homolog 1 isoform X1 [K03099]
- HSPA8 (118981493): heat shock cognate 71 kDa protein [K03283]
- 118987561: heat shock 70 kDa protein 1 [K03283]
- 118987562: heat shock 70 kDa protein 1-like [K03283]
- HSP90AA1 (118976656): heat shock protein HSP 90-alpha [K04079]
- HSP90AB1 (118992148): heat shock protein HSP 90-beta [K04079]
- OPRM1 (118991583): mu-type opioid receptor [K04215]
- GPER1 (118995052): G-protein coupled estrogen receptor 1 [K04246]
- PRKACA (118984085): cAMP-dependent protein kinase catalytic subunit alpha [K04345; EC 2.7.11.11]
- PRKACB (118997372): cAMP-dependent protein kinase catalytic subunit beta isoform X1 [K04345; EC 2.7.11.11]
- EGFR (118983507): epidermal growth factor receptor isoform X1 [K04361; EC 2.7.10.1]
- GRB2 (119000762): growth factor receptor-bound protein 2 [K04364]
- RAF1 (118990300): RAF proto-oncogene serine/threonine-protein kinase [K04366; EC 2.7.11.1]
- MAP2K1 (118992336): dual specificity mitogen-activated protein kinase kinase 1 [K04368; EC 2.7.12.2]
- MAP2K2 (118984505): dual specificity mitogen-activated protein kinase kinase 2 isoform X1 [K04369; EC 2.7.12.2]
- MAPK3 (119000423): mitogen-activated protein kinase 3 [K04371; EC 2.7.11.24]
- MAPK1 (119001903): mitogen-activated protein kinase 1 [K04371; EC 2.7.11.24]
- ATF4 (119002317): cyclic AMP-dependent transcription factor ATF-4 [K04374]
- FOS (118976823): proto-oncogene c-Fos [K04379]
- JUN (118984936): transcription factor AP-1 [K04448]
- ATF2 (118985682): cyclic AMP-dependent transcription factor ATF-2 isoform X1 [K04450]
- AKT2 (118988089): RAC-beta serine/threonine-protein kinase [K04456; EC 2.7.11.1]
- AKT1 (118988441): RAC-alpha serine/threonine-protein kinase [K04456; EC 2.7.11.1]
- AKT3 (119003271): RAC-gamma serine/threonine-protein kinase [K04456; EC 2.7.11.1]
- GNAO1 (118983964): guanine nucleotide-binding protein G(o) subunit alpha isoform X1 [K04534]
- 118978955: metabotropic glutamate receptor 1-like [K04603]
- 118978978: metabotropic glutamate receptor 1 [K04603]
- GABBR2 (118979735): gamma-aminobutyric acid type B receptor [K04615]
- GABBR1 (118986973): gamma-aminobutyric acid type B receptor [K04615]
- GNAI2 (118989455): guanine nucleotide-binding protein G(i) subunit alpha-2 [K04630]
- GNAI3 (118990034): guanine nucleotide-binding protein G(i) subunit alpha [K04630]
- GNAI1 (119000994): guanine nucleotide-binding protein G(i) subunit alpha-1 [K04630]
- 118996538: guanine nucleotide-binding protein G(s) subunit alpha-like isoform X1 [K04632]
- 118996540: neuroendocrine secretory protein 55-like [K04632]
- GNAQ (118976055): guanine nucleotide-binding protein G(q) subunit alpha [K04634]
- ITPR1 (118989408): inositol 1,4,5-trisphosphate receptor type 1 isoform X1 [K04958]
- ITPR2 (118978442): inositol 1,4,5-trisphosphate receptor type 2 isoform X1 [K04959]
- ITPR3 (118991502): inositol 1,4,5-trisphosphate receptor type 3 [K04960]
- KCNJ3 (118974427): G protein-activated inward rectifier potassium channel 1 [K04997]
- KCNJ5 (118981486): G protein-activated inward rectifier potassium channel 4 [K04999]
- KCNJ6 (118983288): G protein-activated inward rectifier potassium channel 2 [K05000]
- KCNJ9 (118996419): G protein-activated inward rectifier potassium channel 3 [K05002]
- POMC (119001436): pro-opiomelanocortin [K05228]
- SRC (118985454): proto-oncogene tyrosine-protein kinase Src isoform X1 [K05704; EC 2.7.10.2]
- PLCB4 (118990867): 1-phosphatidylinositol 4,5-bisphosphate phosphodiesterase beta-4 isoform X1 [K05858; EC 3.1.4.11]
- PLCB1 (118990869): 1-phosphatidylinositol 4,5-bisphosphate phosphodiesterase beta-1 isoform X1 [K05858; EC 3.1.4.11]
- PLCB3 (118991671): 1-phosphatidylinositol 4,5-bisphosphate phosphodiesterase beta-3 [K05858; EC 3.1.4.11]
- PLCB2 (118993594): 1-phosphatidylinositol 4,5-bisphosphate phosphodiesterase beta-2 [K05858; EC 3.1.4.11]
- CREB1 (118985184): cyclic AMP-responsive element-binding protein 1 isoform X1 [K05870]
- PRKCD (118983341): protein kinase C delta type isoform X1 [K06068; EC 2.7.11.13]
- SHC1 (118990179): SHC-transforming protein 1 isoform X1 [K06279]
- 118976696: LOW QUALITY PROTEIN: keratin, type I cytoskeletal 19-like [K07604]
- 118977992: keratin, type I cuticular Ha7-like [K07604]
- 118977993: keratin, type I cuticular Ha1 [K07604]
- 118978004: keratin, type I cytoskeletal 26-like [K07604]
- KRT40 (118978005): keratin, type I cytoskeletal 40 [K07604]
- 118978024: keratin, type I cytoskeletal 14 [K07604]
- 118978025: keratin, type I cytoskeletal 13 [K07604]
- 118978026: keratin, type I cytoskeletal 16-like isoform X1 [K07604]
- KRT15 (118978027): keratin, type I cytoskeletal 15 isoform X1 [K07604]
- KRT36 (118978028): keratin, type I cuticular Ha6 [K07604]
- 118978029: keratin, type I cytoskeletal 42 isoform X1 [K07604]
- 118978030: keratin, type I cuticular Ha7-like [K07604]
- KRT35 (118978031): keratin, type I cuticular Ha5 [K07604]
- KRT19 (118978032): keratin, type I cytoskeletal 19 [K07604]
- KRT32 (118978033): keratin, type I cuticular Ha2 [K07604]
- KRT10 (118978039): keratin, type I cytoskeletal 10 isoform X1 [K07604]
- KRT24 (118978040): keratin, type I cytoskeletal 24 [K07604]
- KRT25 (118978041): keratin, type I cytoskeletal 25 [K07604]
- 118978042: keratin, type I cytoskeletal 28 [K07604]
- 118978043: keratin, type I cytoskeletal 27 [K07604]
- 118978072: keratin, type I cuticular Ha3-I [K07604]
- 118978081: keratin, type I cuticular Ha3-I-like [K07604]
- 118978083: keratin, type I cuticular Ha3-I-like [K07604]
- KRT39 (118978089): keratin, type I cytoskeletal 39 [K07604]
- KRT23 (118978098): keratin, type I cytoskeletal 23 [K07604]
- KRT12 (118978141): keratin, type I cytoskeletal 12 [K07604]
- KRT20 (118978186): keratin, type I cytoskeletal 20 [K07604]
- 118984291: LOW QUALITY PROTEIN: keratin, type I cytoskeletal 18-like [K07604]
- 118986761: LOW QUALITY PROTEIN: keratin, type I cytoskeletal 18-like [K07604]
- KRAS (118978497): GTPase KRas isoform X1 [K07827]
- NRAS (118981977): GTPase NRas [K07828]
- ADCY1 (118983483): adenylate cyclase type 1 isoform X1 [K08041; EC 4.6.1.1]
- ADCY2 (118998674): adenylate cyclase type 2 isoform X1 [K08042; EC 4.6.1.1]
- ADCY3 (119001392): adenylate cyclase type 3 isoform X1 [K08043; EC 4.6.1.1]
- ADCY4 (118980863): adenylate cyclase type 4 isoform X1 [K08044; EC 4.6.1.1]
- ADCY5 (118990736): adenylate cyclase type 5 isoform X1 [K08045; EC 4.6.1.1]
- ADCY6 (118976509): adenylate cyclase type 6 [K08046; EC 4.6.1.1]
- ADCY7 (119001137): adenylate cyclase type 7 isoform X1 [K08047; EC 4.6.1.1]
- ADCY8 (118988683): adenylate cyclase type 8 isoform X1 [K08048; EC 4.6.1.1]
- ADCY9 (118975805): adenylate cyclase type 9 [K08049; EC 4.6.1.1]
- HBEGF (118997917): heparin-binding EGF-like growth factor [K08523]
- RARA (118978038): retinoic acid receptor alpha [K08527]
- ESR1 (118990270): estrogen receptor [K08550]
- ESR2 (118976878): estrogen receptor beta [K08551]
- PGR (118975686): progesterone receptor [K08556]
- 118995721: progesterone receptor [K08556]
- TGFA (118988493): protransforming growth factor alpha [K08774]
- CREB5 (118983579): cyclic AMP-responsive element-binding protein 5 [K09047]
- CREB3L1 (118974492): cyclic AMP-responsive element-binding protein 3-like protein 1 isoform X1 [K09048]
- CREB3 (118979891): cyclic AMP-responsive element-binding protein 3 isoform X1 [K09048]
- CREB3L3 (118984506): cyclic AMP-responsive element-binding protein 3-like protein 3 isoform X1 [K09048]
- CREB3L2 (118989103): cyclic AMP-responsive element-binding protein 3-like protein 2 [K09048]
- CREB3L4 (118990202): cyclic AMP-responsive element-binding protein 3-like protein 4 [K09048]
- ATF6B (118991453): cyclic AMP-dependent transcription factor ATF-6 beta isoform X1 [K09049]
- NCOA1 (119001390): nuclear receptor coactivator 1 isoform X1 [K09101; EC 2.3.1.48]
- 118994516: endoplasmin [K09487]
- HSP90B1 (119002183): endoplasmin [K09487]
- FKBP4 (118999971): FK506-binding protein 4/5 [K09571; EC 5.2.1.8]
- NCOA2 (118995542): nuclear receptor coactivator 2 [K11255]
- NCOA3 (118985573): nuclear receptor coactivator 3 isoform X1 [K11256; EC 2.3.1.48]
- NOS3 (118975507): nitric oxide synthase, endothelial [K13242; EC 1.14.13.39]
- SHC2 (118984370): SHC-transforming protein 2 [K17447]
- SHC3 (118993733): SHC-transforming protein 3 [K17448]
- SHC4 (118992600): SHC-transforming protein 4 [K17449]
- EBAG9 (118988607): estrogen receptor-binding fragment-associated gene 9 protein [K22455]
- GREB1 (118988771): growth regulating estrogen receptor binding 1 [K27477]
